# Pyruvate metabolism - Sphingobium amiense
KEGG pathway sami00620
Organism: Sphingobium amiense (Prokaryotes > Bacteria > Alphaproteobacteria > Sphingobium)
Projected from a reference pathway through KEGG orthologs, so not all of it need apply to this organism.
Class: Metabolism > Carbohydrate metabolism

Pyruvate oxidation, pyruvate => acetyl-CoA (module M00307, complete in this genome)
1. Pyruvate + Thiamin diphosphate => 2-(alpha-Hydroxyethyl)thiamine diphosphate. Pyruvate + Thiamin diphosphate <=> 2-(alpha-Hydroxyethyl)thiamine diphosphate + CO2 (R00014, EC 1.2.4.1). Catalysed by pyruvate dehydrogenase E1 component subunit alpha: SAMIE_1014810; pyruvate dehydrogenase E1 component subunit beta: SAMIE_1014800.
2. 2-(alpha-Hydroxyethyl)thiamine diphosphate + Enzyme N6-(lipoyl)lysine <=> [Dihydrolipoyllysine-residue acetyltransferase] S-acetyldihydrolipoyllysine + Thiamin diphosphate (R03270, EC 1.2.4.1). Catalysed by pyruvate dehydrogenase E1 component subunit alpha: SAMIE_1014810; pyruvate dehydrogenase E1 component subunit beta: SAMIE_1014800.
3. [Dihydrolipoyllysine-residue acetyltransferase] S-acetyldihydrolipoyllysine <=> Acetyl-CoA + Enzyme N6-(dihydrolipoyl)lysine. Acetyl-CoA + Enzyme N6-(dihydrolipoyl)lysine <=> CoA + [Dihydrolipoyllysine-residue acetyltransferase] S-acetyldihydrolipoyllysine (R02569, EC 2.3.1.12). Catalysed by pyruvate dehydrogenase E2 component (dihydrolipoyllysine-residue acetyltransferase): SAMIE_1007880, SAMIE_1032610.
- Alternative to steps 1-3: Pyruvate => Acetyl-CoA. Pyruvate + CoA + NAD+ <=> Acetyl-CoA + CO2 + NADH + H+ (R00209, EC 1.2.1.104). Catalysed by pyruvate dehydrogenase E1 component subunit alpha: SAMIE_1014810; pyruvate dehydrogenase E1 component subunit beta: SAMIE_1014800; dihydrolipoyl dehydrogenase: SAMIE_1003620, SAMIE_1005070, SAMIE_1007900; pyruvate dehydrogenase E2 component (dihydrolipoyllysine-residue acetyltransferase): SAMIE_1007880, SAMIE_1032610.
4. Enzyme N6-(dihydrolipoyl)lysine <=> Enzyme N6-(lipoyl)lysine. Enzyme N6-(dihydrolipoyl)lysine + NAD+ <=> Enzyme N6-(lipoyl)lysine + NADH + H+ (R07618, EC 1.8.1.4). Catalysed by dihydrolipoyl dehydrogenase: SAMIE_1003620, SAMIE_1005070, SAMIE_1007900.

Phosphate acetyltransferase-acetate kinase pathway, acetyl-CoA => acetate (module M00579, complete in this genome)
1. Acetyl-CoA <=> Acetyl phosphate. Acetyl-CoA + Orthophosphate <=> CoA + Acetyl phosphate (R00230, EC 2.3.1.8). Catalysed by phosphate acetyltransferase: SAMIE_1001380, SAMIE_1011750, SAMIE_3001050.
2. Acetyl phosphate <=> Acetate. ATP + Acetate <=> ADP + Acetyl phosphate (R00315, EC 2.7.2.1). Catalysed by acetate kinase: SAMIE_1001370, SAMIE_1011740, SAMIE_3001040.

CAM (Crassulacean acid metabolism), dark (module M00168, complete in this genome)
1. Phosphoenolpyruvate + CO2 => Oxaloacetate. Orthophosphate + Oxaloacetate <=> H2O + Phosphoenolpyruvate + CO2 (R00345, EC 4.1.1.31). Catalysed by phosphoenolpyruvate carboxylase: SAMIE_1026210.
2. Oxaloacetate <=> (S)-Malate. (S)-Malate + NAD+ <=> Oxaloacetate + NADH + H+ (R00342, EC 1.1.1.37). Catalysed by malate dehydrogenase: SAMIE_1003580.

CAM (Crassulacean acid metabolism), light (module M00169, complete in this genome)
1. (S)-Malate <=> Pyruvate + CO2. (S)-Malate + NADP+ <=> Pyruvate + CO2 + NADPH + H+ (R00216, EC 1.1.1.40). Catalysed by malate dehydrogenase (oxaloacetate-decarboxylating)(NADP+): SAMIE_1013760, SAMIE_1028630.
2. Pyruvate <=> Phosphoenolpyruvate. ATP + Pyruvate + Orthophosphate <=> AMP + Phosphoenolpyruvate + Diphosphate (R00206, EC 2.7.9.1). Catalysed by pyruvate, orthophosphate dikinase: SAMIE_1006670.

Further reactions
- Pyruvate <=> Phosphoenolpyruvate. ATP + Pyruvate + H2O <=> AMP + Phosphoenolpyruvate + Orthophosphate (R00199, EC 2.7.9.2). Catalysed by pyruvate, water dikinase: SAMIE_1011020.
- Phosphoenolpyruvate => Pyruvate. ATP + Pyruvate <=> ADP + Phosphoenolpyruvate (R00200, EC 2.7.1.40). Catalysed by pyruvate kinase: SAMIE_1020920.
- Acetate <=> Acetyl-CoA. ATP + Acetate + CoA <=> ADP + Acetyl-CoA + Orthophosphate (R00229, EC 6.2.1.13). Catalysed by acetate---CoA ligase (ADP-forming): SAMIE_1030340.
- Acetate <=> Acetyl adenylate. ATP + Acetate <=> Diphosphate + Acetyl adenylate (R00316, EC 6.2.1.1). Catalysed by acetyl-CoA synthetase: SAMIE_1026420.
- Acetyl adenylate <=> Acetyl-CoA. Acetyl adenylate + CoA <=> AMP + Acetyl-CoA (R00236, EC 6.2.1.1). Catalysed by acetyl-CoA synthetase: SAMIE_1026420.
- Acetyl-CoA => Acetoacetyl-CoA. 2 Acetyl-CoA <=> CoA + Acetoacetyl-CoA (R00238, EC 2.3.1.9). Catalysed by acetyl-CoA C-acetyltransferase: SAMIE_1001410, SAMIE_1005140, SAMIE_1006330, SAMIE_1011330, SAMIE_1012700, SAMIE_1026860, SAMIE_1029670, SAMIE_1029860.
- Acetyl-CoA => (S)-Malate. (S)-Malate + CoA <=> Acetyl-CoA + H2O + Glyoxylate (R00472, EC 2.3.3.9). Catalysed by malate synthase: SAMIE_1013740.
- Acetyl-CoA => Malonyl-CoA. ATP + Acetyl-CoA + HCO3- <=> ADP + Orthophosphate + Malonyl-CoA (R00742, EC 6.4.1.2). Catalysed by acetyl-CoA carboxylase, biotin carboxylase subunit: SAMIE_1000270; acetyl-CoA carboxylase carboxyl transferase subunit alpha: SAMIE_1009670; acetyl-CoA carboxylase carboxyl transferase subunit beta: SAMIE_1008200; acetyl-CoA carboxylase biotin carboxyl carrier protein: SAMIE_1000280.
- Acetyl-CoA => alpha-Isopropylmalate. alpha-Isopropylmalate + CoA <=> Acetyl-CoA + 3-Methyl-2-oxobutanoic acid + H2O (R01213, EC 2.3.3.13). Catalysed by 2-isopropylmalate synthase: SAMIE_1014700.
- (R)-Lactate <=> Pyruvate. (R)-Lactate + NAD+ <=> Pyruvate + NADH + H+ (R00704, EC 1.1.1.28). Catalysed by D-lactate dehydrogenase: SAMIE_1023110, SAMIE_2001100.
- Oxaloacetate <=> Phosphoenolpyruvate. ATP + Oxaloacetate <=> ADP + Phosphoenolpyruvate + CO2 (R00341, EC 4.1.1.49). Catalysed by phosphoenolpyruvate carboxykinase (ATP): SAMIE_1011360, SAMIE_1022170, SAMIE_2000530.
- Phosphoenolpyruvate => Pyruvate. Nucleoside triphosphate + Pyruvate <=> NDP + Phosphoenolpyruvate (R02320, EC 2.7.1.40). Catalysed by pyruvate kinase: SAMIE_1020920.
- (S)-Malate <=> Fumarate. (S)-Malate <=> Fumarate + H2O (R01082, EC 4.2.1.2). Catalysed by fumarate hydratase, class I: SAMIE_1027540; fumarate hydratase, class II: SAMIE_1024760.
- Acetaldehyde <=> Acetate. Acetaldehyde + NAD+ + H2O <=> Acetate + NADH + H+ (R00710, EC 1.2.1.3). Catalysed by aldehyde dehydrogenase (NAD+): SAMIE_1019030, SAMIE_1034750, hqdC (SAMIE_4000320).
- Acetaldehyde <=> Acetate. Acetaldehyde + NADP+ + H2O <=> Acetate + NADPH + H+ (R00711, EC 1.2.1.-). Catalysed by aldehyde dehydrogenase: SAMIE_3001480.
- Ethanol <=> Acetaldehyde. Ethanol + NAD+ <=> Acetaldehyde + NADH + H+ (R00754, EC 1.1.1.1). Catalysed by S-(hydroxymethyl)glutathione dehydrogenase / alcohol dehydrogenase: SAMIE_1000380, SAMIE_2000240; alcohol dehydrogenase, propanol-preferring: SAMIE_1011120, SAMIE_3001470.
- (R)-S-Lactoylglutathione => (R)-Lactate. (R)-S-Lactoylglutathione + H2O <=> Glutathione + (R)-Lactate (R01736, EC 3.1.2.6). Catalysed by hydroxyacylglutathione hydrolase: SAMIE_1027370, SAMIE_1027430.
- (R)-S-Lactoylglutathione <=> Methylglyoxal. (R)-S-Lactoylglutathione <=> Glutathione + Methylglyoxal (R02530, EC 4.4.1.5). Catalysed by lactoylglutathione lyase: SAMIE_1027360.

Modules complete in this genome
- Phosphate acetyltransferase-acetate kinase pathway, acetyl-CoA => acetate (M00579)
- CAM (Crassulacean acid metabolism), dark (M00168)
- Pyruvate oxidation, pyruvate => acetyl-CoA (M00307)
- CAM (Crassulacean acid metabolism), light (M00169)
